Organism: Paraburkholderia diazotrophica. Proteins placed by automatic annotation (unreviewed entries).

Sub-pathway: isopentenyl diphosphate from 1-deoxy-D-xylulose 5-phosphate
Step 1 of 6: 1-deoxy-D-xylulose-5-phosphate reductoisomerase (EC 1.1.1.267). Genes: dxr (SAMN05192539_1005130, A0A1H6V270)
  2-C-methyl-D-erythritol 4-phosphate + NADP(+) = 1-deoxy-D-xylulose 5-phosphate + NADPH + H(+) [RHEA:13717]
Step 2 of 6: 2-C-methyl-D-erythritol 4-phosphate cytidylyltransferase (EC 2.7.7.60). Genes: ispD (SAMN05192539_1001464, A0A1H6QMP6)
  2-C-methyl-D-erythritol 4-phosphate + CTP + H(+) = 4-CDP-2-C-methyl-D-erythritol + diphosphate [RHEA:13429]
Step 3 of 6: 4-(cytidine 5'-diphospho)-2-C-methyl-D-erythritol kinase (EC 2.7.1.148). Genes: ispE (SAMN05192539_1002323, A0A1H6RXR3)
  4-CDP-2-C-methyl-D-erythritol + ATP = 4-CDP-2-C-methyl-D-erythritol 2-phosphate + ADP + H(+) [RHEA:18437]
Step 4 of 6: 2-C-methyl-D-erythritol 2,4-cyclodiphosphate synthase (EC 4.6.1.12). Genes: ispF (SAMN05192539_1001465, A0A1H6R0F7)
  4-CDP-2-C-methyl-D-erythritol 2-phosphate = 2-C-methyl-D-erythritol 2,4-cyclic diphosphate + CMP [RHEA:23864]
Step 5 of 6: (E)-4-hydroxy-3-methylbut-2-enyl-diphosphate synthase (flavodoxin) (EC 1.17.7.3). Genes: ispG (SAMN05192539_1005245, A0A1H6V959)
  (2E)-4-hydroxy-3-methylbut-2-enyl diphosphate + oxidized [flavodoxin] + H2O + 2 H(+) = 2-C-methyl-D-erythritol 2,4-cyclic diphosphate + reduced [flavodoxin] [RHEA:43604]
Step 6 of 6: 4-hydroxy-3-methylbut-2-enyl diphosphate reductase (EC 1.17.7.4). Genes: ispH (SAMN05192539_1003109, A0A1H6SJU9), ispH (SAMN05192539_1008211, A0A1H6XSX7)
  isopentenyl diphosphate + 2 oxidized [2Fe-2S]-[ferredoxin] + H2O = (2E)-4-hydroxy-3-methylbut-2-enyl diphosphate + 2 reduced [2Fe-2S]-[ferredoxin] + 2 H(+) [RHEA:24488]
  dimethylallyl diphosphate + 2 oxidized [2Fe-2S]-[ferredoxin] + H2O = (2E)-4-hydroxy-3-methylbut-2-enyl diphosphate + 2 reduced [2Fe-2S]-[ferredoxin] + 2 H(+) [RHEA:24825]

Pathway: isopentenyl diphosphate biosynthesis via DXP pathway (isoprenoid biosynthesis) in Paraburkholderia diazotrophica.
